Tetrahydrofolate interconversion in Natrinema limicola JCM 13563

Class: One-carbon metabolism. Proteins placed by automatic annotation (unreviewed entries).

Member: glycine hydroxymethyltransferase (EC 2.1.2.1). Genes: glyA (C476_03913, M0CNB8)
  (6R)-5,10-methylene-5,6,7,8-tetrahydrofolate + glycine + H2O = (6S)-5,6,7,8-tetrahydrofolate + L-serine [RHEA:15481]
Member: methenyltetrahydrofolate cyclohydrolase (EC 3.5.4.9); methylenetetrahydrofolate dehydrogenase (NADP(+)) (EC 1.5.1.5). Genes: folD (C476_03908, M0CSA2)
  (6R)-5,10-methenyltetrahydrofolate + H2O = (6R)-10-formyltetrahydrofolate + H(+) [RHEA:23700]
  (6R)-5,10-methylene-5,6,7,8-tetrahydrofolate + NADP(+) = (6R)-5,10-methenyltetrahydrofolate + NADPH [RHEA:22812]
